Organism: Canis lupus familiaris

Ligands in cell-cell communication lists:
- C1QA: listed by ConnectomeDB2025; inferred from the human pair; PMID 9476117
- IGFBP7: listed by ConnectomeDB2025; inferred from the human pair; PMID 37333140
- IL17D: listed by ConnectomeDB2025; inferred from the human pair; PMID 33852831
- MMRN2: listed by ConnectomeDB2025; inferred from the human pair; PMID 28671670, 28912033

Receptor: CD93